One subsystem of MMR (Mouse-GEM), a genome-scale metabolic model of Mus musculus: 12 reactions and 15 genes.

1. Very-Long-Chain 3-Oxoacyl Coenzyme A Synthase, EC 2.3.1.199
   heptadecanoyl-CoA + malonyl-CoA => 3-oxononadecanoyl-CoA + CO2 + CoA  (cytosol)
   Genes: Elovl1 or Elovl2 or Elovl3 or Elovl4 or Elovl5 or Elovl6 or Elovl7

2. Very-Long-Chain 3-Oxoacyl Coenzyme A Reductase, EC 1.1.1.330
   3-oxononadecanoyl-CoA + H+ + NADPH => 3-hydroxynonadecanoyl-CoA + NADP+  (cytosol)
   Genes: Hsd17b12

3. Very-Long-Chain (3R)-3-Hydroxyacyl Coenzyme A Dehydratase, EC 4.2.1.134
   3-hydroxynonadecanoyl-CoA => (2E)-nonadecenoyl-CoA + H2O  (cytosol)
   Genes: Higd2a or Hacd1 or Hacd3 or Hacd4 or Hacd2

4. Very-Long-Chain Enoyl Coenzyme A Reductase, EC 1.3.1.93
   (2E)-nonadecenoyl-CoA + H+ + NADPH => NADP+ + nonadecanoyl-CoA  (cytosol)
   Genes: Tecr or Tecrl

5. Very-Long-Chain 3-Oxoacyl Coenzyme A Synthase, EC 2.3.1.199
   malonyl-CoA + nonadecanoyl-CoA => 3-oxoheneicosanoyl-CoA + CO2 + CoA  (cytosol)
   Genes: Elovl1 or Elovl2 or Elovl3 or Elovl4 or Elovl5 or Elovl6 or Elovl7

6. Very-Long-Chain 3-Oxoacyl Coenzyme A Reductase, EC 1.1.1.330
   3-oxoheneicosanoyl-CoA + H+ + NADPH => 3-hydroxyheneicosanoyl-CoA + NADP+  (cytosol)
   Genes: Hsd17b12

7. Very-Long-Chain (3R)-3-Hydroxyacyl Coenzyme A Dehydratase, EC 4.2.1.134
   3-hydroxyheneicosanoyl-CoA => (2E)-heneicosenoyl-CoA + H2O  (cytosol)
   Genes: Higd2a or Hacd1 or Hacd3 or Hacd4 or Hacd2

8. Very-Long-Chain Enoyl Coenzyme A Reductase, EC 1.3.1.93
   (2E)-heneicosenoyl-CoA + H+ + NADPH => heneicosanoyl-CoA + NADP+  (cytosol)
   Genes: Tecr or Tecrl

9. Very-Long-Chain 3-Oxoacyl Coenzyme A Synthase, EC 2.3.1.199
   heneicosanoyl-CoA + malonyl-CoA => 3-oxotricosanoyl-CoA + CO2 + CoA  (cytosol)
   Genes: Elovl1 or Elovl2 or Elovl3 or Elovl4 or Elovl5 or Elovl6 or Elovl7

10. Very-Long-Chain 3-Oxoacyl Coenzyme A Reductase, EC 1.1.1.330
   3-oxotricosanoyl-CoA + H+ + NADPH => 3-hydroxytricosanoyl-CoA + NADP+  (cytosol)
   Genes: Hsd17b12

11. Very-Long-Chain (3R)-3-Hydroxyacyl Coenzyme A Dehydratase, EC 4.2.1.134
   3-hydroxytricosanoyl-CoA => (2E)-tricosenoyl-CoA + H2O  (cytosol)
   Genes: Higd2a or Hacd1 or Hacd3 or Hacd4 or Hacd2

12. Very-Long-Chain Enoyl Coenzyme A Reductase, EC 1.3.1.93
   (2E)-tricosenoyl-CoA + H+ + NADPH => NADP+ + tricosanoyl-CoA  (cytosol)
   Genes: Tecr or Tecrl

Subsystem: Fatty acid elongation (odd-chain)